One subsystem of EMBL GEMs Arsenicicoccus bolidensis DSM 15745, a genome-scale metabolic model of Arsenicicoccus bolidensis DSM 15745: 37 reactions and 16 genes.
The model file names no subsystems; reactions are grouped by the subsystem or pathway that their identifiers have in BiGG, VMH, KEGG or MetaCyc, so a group may be only a fragment of its pathway.

reaction | equation | compartment | EC | gene rule | PMID
Glycosyl transferase | Enterochelin + UDPglucose -> H+ + UDP + Enterobactin monoglycosylated | cytosol | - | - | -
Glycosyl transferase | UDPglucose + Enterobactin monoglycosylated -> H+ + UDP + Salmochelin-S4 | cytosol | - | - | -
FMNH2-dependent monooxygenase (methanesulfonate) | Reduced FMN + Methanesulfonate + O2 -> Formaldehyde + FMN + H+ + H2O + Sulfite | cytosol | 1.14.14.5 | WP_029210784.1 | -
Mercury (Hg+2) ABC transporter (periplasm) | ATP [cytosol] + H2O [cytosol] + Hg2+ [cytosol] -> ADP [cytosol] + H+ [cytosol] + Phosphate [cytosol] + Hg2+ [periplasm] | several | - | WP_051274107.1 | -
Mercury (Hg+2) transport out via proton antiport (periplasm) | Hg2+ [cytosol] + H+ [periplasm] -> H+ [cytosol] + Hg2+ [periplasm] | several | - | WP_084412800.1 | -
Manganese (Mn+2) transport out via proton antiport (periplasm) | Mn2+ [cytosol] + H+ [periplasm] -> H+ [cytosol] + Mn2+ [periplasm] | several | - | WP_034253124.1 or WP_084412800.1 | -
Sodium proton antiporter (H:NA is 2) (periplasm) | Sodium [cytosol] + 2 H+ [periplasm] -> 2 H+ [cytosol] + Sodium [periplasm] | several | - | WP_084413055.1 | -
Sodium transport out via proton antiport (cytoplasm to periplasm) | Sodium [cytosol] + H+ [periplasm] -> H+ [cytosol] + Sodium [periplasm] | several | - | WP_029211887.1 or WP_029212528.1 | -
Ammonia reversible transport (periplasm) | Ammonium [periplasm] <-> Ammonium [cytosol] | several | - | none (spontaneous) | -
Nitrate transport in via nitrite antiport (periplasm) | Nitrite [cytosol] + Nitrate [periplasm] -> Nitrate [cytosol] + Nitrite [periplasm] | several | - | WP_029211987.1 | -
NO transport (diffusion) | Nitric oxide [periplasm] <-> Nitric oxide [cytosol] | several | - | none (spontaneous) | -
O2 transport via diffusion (periplasm) | O2 [periplasm] <-> O2 [cytosol] | several | - | none (spontaneous) | -
Phosphate reversible transport via symport (periplasm) | H+ [periplasm] + Phosphate [periplasm] <-> H+ [cytosol] + Phosphate [cytosol] | several | - | - | -
Salmochelin S4 Fe III transport via ABC system periplasm | ATP [cytosol] + H2O [cytosol] + Salmochelin-S4-Fe-III [periplasm] -> ADP [cytosol] + H+ [cytosol] + Phosphate [cytosol] + Salmochelin-S4-Fe-III [cytosol] | several | - | - | -
Salmochelin S4 Fe III reduction Fe III unloading | FADH2 + 2 Salmochelin-S4-Fe-III -> FAD + 2 Fe2+ + 2 H+ + 2 Salmochelin-S4 | cytosol | - | - | -
Iron (Fe+2) transport out via proton antiport (periplasm) | Fe2+ [cytosol] + H+ [periplasm] -> H+ [cytosol] + Fe2+ [periplasm] | several | - | WP_084412800.1 | -
Iron (II) transport via ABC system (periplasm) | ATP [cytosol] + H2O [cytosol] + Fe2+ [periplasm] -> ADP [cytosol] + Fe2+ [cytosol] + H+ [cytosol] + Phosphate [cytosol] | several | - | WP_029210249.1 | -
Iron (II) transport in via proton symport (periplasm) | Fe2+ [periplasm] + H+ [periplasm] -> Fe2+ [cytosol] + H+ [cytosol] | several | - | WP_084412744.1 | -
Ferroxidase | 4 Fe2+ + 4 H+ + O2 -> 4 Fe3+ + 2 H2O | periplasm | 1.16.3.1 | - | -
Salmochelin S4 transport secretion periplasm | H+ [periplasm] + Salmochelin-S4 [periplasm] -> H+ [cytosol] + Salmochelin-S4 [extracellular space] | several | - | - | -
Cadmium (Cd+2) ABC transporter (periplasm) | ATP [cytosol] + Cadmium [cytosol] + H2O [cytosol] -> ADP [cytosol] + H+ [cytosol] + Phosphate [cytosol] + Cadmium [periplasm] | several | 3.6.3.46 | WP_051274107.1 | -
Cadmium (+2) transport in via permease (no H+) | Cadmium [periplasm] -> Cadmium [cytosol] | several | - | - | -
Cadmium (Cd+2) transport out via proton antiport (periplasm) | Cadmium [cytosol] + H+ [periplasm] -> H+ [cytosol] + Cadmium [periplasm] | several | - | WP_034253124.1 or WP_084412800.1 | -
Cobalt (Co+2) ABC transporter (periplasm) | ATP [cytosol] + Co2+ [cytosol] + H2O [cytosol] -> ADP [cytosol] + H+ [cytosol] + Phosphate [cytosol] + Co2+ [periplasm] | several | - | WP_051274107.1 | -
Cobalt II transport via ABC system periplasm I | ATP [cytosol] + H2O [cytosol] + Co2+ [periplasm] -> ADP [cytosol] + Co2+ [cytosol] + H+ [cytosol] + Phosphate [cytosol] | several | - | - | -
Cobalt (Co+2) transport out via proton antiport (periplasm) | Co2+ [cytosol] + H+ [periplasm] -> H+ [cytosol] + Co2+ [periplasm] | several | - | WP_034253124.1 or WP_084412800.1 | -
Cobalt transport in via permease (no H+) | Co2+ [periplasm] -> Co2+ [cytosol] | several | - | - | -
Copper (Cu+2) ABC transporter (periplasm) | ATP [cytosol] + Cu2+ [cytosol] + H2O [cytosol] -> ADP [cytosol] + H+ [cytosol] + Phosphate [cytosol] + Cu2+ [periplasm] | several | 3.6.3.4 | WP_034254538.1 or WP_051274107.1 | -
Copper transport in via permease (no H+) | Cu2+ [periplasm] -> Cu2+ [cytosol] | several | - | - | -
Potassium transport in via proton symport (periplasm) | H+ [periplasm] + Potassium [periplasm] -> H+ [cytosol] + Potassium [cytosol] | several | - | WP_029210025.1 or WP_084412297.1 | -
Potassium transport out via proton antiport (periplasm) | Potassium [cytosol] + H+ [periplasm] -> H+ [cytosol] + Potassium [periplasm] | several | - | WP_029212528.1 | -
Nickle (Ni+2) ABC transporter (periplasm) | ATP [cytosol] + H2O [cytosol] + Nickel [cytosol] -> ADP [cytosol] + H+ [cytosol] + Phosphate [cytosol] + Nickel [periplasm] | several | 3.6.3.24 | WP_051274107.1 | -
Nickel transport via ABC system (uptake, periplasm) | ATP [cytosol] + H2O [cytosol] + Nickel [periplasm] -> ADP [cytosol] + H+ [cytosol] + Nickel [cytosol] + Phosphate [cytosol] | several | 3.6.3.24 | WP_029212842.1 and WP_084413033.1 and WP_084413035.1 | -
Nickle (Ni+2) transport out via proton antiport (periplasm) | Nickel [cytosol] + H+ [periplasm] -> H+ [cytosol] + Nickel [periplasm] | several | - | WP_034253124.1 or WP_084412800.1 | -
Zinc (Zn+2) ABC transporter, efflux (periplasm) | ATP [cytosol] + H2O [cytosol] + Zinc [cytosol] -> ADP [cytosol] + H+ [cytosol] + Phosphate [cytosol] + Zinc [periplasm] | several | 3.6.3.5 | WP_051274107.1 | -
Zinc transport in via permease (no H+) | Zinc [periplasm] -> Zinc [cytosol] | several | - | - | -
Zinc (Zn+2) transport out via proton antiport (periplasm) | Zinc [cytosol] + H+ [periplasm] -> H+ [cytosol] + Zinc [periplasm] | several | - | WP_034253124.1 or WP_084412800.1 | -

Subsystem: Inorganic Ion Transport and Metabolism